Monobactam biosynthesis - Lactobacillus delbrueckii subsp. bulgaricus ND02
KEGG pathway lde00261
Organism: Lactobacillus delbrueckii subsp. bulgaricus ND02 (Prokaryotes > Bacteria > Bacilli > Lactobacillus)
The steps and any description are KEGG's general ones. This genome's genes are matched to them by orthology.
Class: Metabolism > Biosynthesis of other secondary metabolites

## Reactions
L-Aspartate => 4-Phospho-L-aspartate. ATP + L-Aspartate <=> ADP + 4-Phospho-L-aspartate (R00480, EC 2.7.2.4). Catalysed by aspartate kinase: LDBND_1033.
Pyruvate + L-Aspartate 4-semialdehyde => (2S,4S)-4-Hydroxy-2,3,4,5-tetrahydrodipicolinate. L-Aspartate 4-semialdehyde + Pyruvate <=> (2S,4S)-4-Hydroxy-2,3,4,5-tetrahydrodipicolinate + H2O (R10147, EC 4.3.3.7). Catalysed by 4-hydroxy-tetrahydrodipicolinate synthase: dapA (LDBND_1029).
(2S,4S)-4-Hydroxy-2,3,4,5-tetrahydrodipicolinate => 2,3,4,5-Tetrahydrodipicolinate. 2,3,4,5-Tetrahydrodipicolinate + NAD+ + H2O <=> (2S,4S)-4-Hydroxy-2,3,4,5-tetrahydrodipicolinate + NADH + H+ (R04198, EC 1.17.1.8). Catalysed by 4-hydroxy-tetrahydrodipicolinate reductase: LDBND_1028.
(2S,4S)-4-Hydroxy-2,3,4,5-tetrahydrodipicolinate => 2,3,4,5-Tetrahydrodipicolinate. 2,3,4,5-Tetrahydrodipicolinate + NADP+ + H2O <=> (2S,4S)-4-Hydroxy-2,3,4,5-tetrahydrodipicolinate + NADPH + H+ (R04199, EC 1.17.1.8). Catalysed by 4-hydroxy-tetrahydrodipicolinate reductase: LDBND_1028.

## Other genes on the map
LDBND_1291: Aspartate semialdehyde dehydrogenase [K00133; EC 1.2.1.11]
